Methane metabolism - Komagataeibacter xylinus
KEGG pathway gxl00680
Organism: Komagataeibacter xylinus (Prokaryotes > Bacteria > Alphaproteobacteria > Komagataeibacter)
The steps and any description are KEGG's general ones. This genome's genes are matched to them by orthology.
Class: Metabolism > Energy metabolism

Serine biosynthesis, glycerate-3P => serine (module M00020, complete in this genome)
(1) 3-Phospho-D-glycerate => 3-Phosphonooxypyruvate. 3-Phospho-D-glycerate + NAD+ <=> 3-Phosphonooxypyruvate + NADH + H+ (R01513, EC 1.1.1.95). Catalysed by D-3-phosphoglycerate dehydrogenase / 2-oxoglutarate reductase: H845_1655.
(2) 3-Phosphonooxypyruvate => O-Phospho-L-serine. O-Phospho-L-serine + 2-Oxoglutarate <=> 3-Phosphonooxypyruvate + L-Glutamate (R04173, EC 2.6.1.52). Catalysed by phosphoserine aminotransferase: H845_441.
(3) O-Phospho-L-serine => L-Serine. O-Phospho-L-serine + H2O <=> L-Serine + Orthophosphate (R00582, EC 3.1.3.3). Catalysed by phosphoserine phosphatase: H845_37.

Further reactions
- Glycine => L-Serine. 5,10-Methylenetetrahydrofolate + Glycine + H2O <=> Tetrahydrofolate + L-Serine (R00945, EC 2.1.2.1). Catalysed by glycine hydroxymethyltransferase: H845_1722.
- D-Glycerate => 2-Phospho-D-glycerate. D-Glycerate + ATP <=> 2-Phospho-D-glycerate + ADP (R08572, EC 2.7.1.165). Catalysed by glycerate 2-kinase: H845_411.
- 2-Phospho-D-glycerate <=> Phosphoenolpyruvate. 2-Phospho-D-glycerate <=> Phosphoenolpyruvate + H2O (R00658, EC 4.2.1.11). Catalysed by enolase 1/2/3: H845_1706.
- Phosphoenolpyruvate => Oxaloacetate. Orthophosphate + Oxaloacetate <=> H2O + Phosphoenolpyruvate + CO2 (R00345, EC 4.1.1.31). Catalysed by phosphoenolpyruvate carboxylase: H845_2067.
- Acetate <=> Acetyl phosphate. ATP + Acetate <=> ADP + Acetyl phosphate (R00315, EC 2.7.2.1). Catalysed by acetate kinase: H845_1.
- Acetate <=> Acetyl-CoA. ATP + Acetate + CoA <=> AMP + Diphosphate + Acetyl-CoA (R00235, EC 6.2.1.1). Catalysed by acetyl-CoA synthetase: H845_1606.
- Glycerone phosphate <=> D-Fructose 1,6-bisphosphate. D-Fructose 1,6-bisphosphate <=> Glycerone phosphate + D-Glyceraldehyde 3-phosphate (R01068, EC 4.1.2.13). Catalysed by fructose-bisphosphate aldolase, class I: H845_1418; fructose-bisphosphate aldolase, class II: H845_1242.
- D-Fructose 1,6-bisphosphate => D-Fructose 6-phosphate. D-Fructose 1,6-bisphosphate + H2O <=> D-Fructose 6-phosphate + Orthophosphate (R00762, EC 3.1.3.11). Catalysed by fructose-1,6-bisphosphatase II / sedoheptulose-1,7-bisphosphatase: H845_1241.
- L-Serine => 5,10-Methylenetetrahydromethanopterin. L-Serine + 5,6,7,8-Tetrahydromethanopterin <=> 5,10-Methylenetetrahydromethanopterin + Glycine + H2O (R09099, EC 2.1.2.1). Catalysed by glycine hydroxymethyltransferase: H845_1722.
- 2-Phospho-D-glycerate <=> 3-Phospho-D-glycerate (R01518, EC 5.4.2.12). Catalysed by 2,3-bisphosphoglycerate-independent phosphoglycerate mutase: H845_2179.
- Methylamine => Formaldehyde. Methylamine + H2O + 2 Amicyanin <=> Formaldehyde + Ammonia + 2 Reduced amicyanin + 2 H+ (R00606, EC 1.4.9.1). Catalysed by methylamine dehydrogenase light chain: H845_1154, H845_1164, H845_1172; methylamine dehydrogenase heavy chain: H845_1163, H845_1175, H845_1153.
- S-(Hydroxymethyl)glutathione => S-Formylglutathione. S-(Hydroxymethyl)glutathione + NAD+ <=> S-Formylglutathione + NADH + H+ (R06983, EC 1.1.1.284). Catalysed by S-(hydroxymethyl)glutathione dehydrogenase / alcohol dehydrogenase: H845_3481, H845_1787.
- S-Formylglutathione => Formate. S-Formylglutathione + H2O <=> Formate + Glutathione (R00527, EC 3.1.2.12). Catalysed by S-formylglutathione hydrolase: H845_3483, H845_1786.
- Methylamine => N-Methyl-L-glutamate. Methylamine + L-Glutamate <=> Ammonia + N-Methyl-L-glutamate (R01586, EC 2.1.1.21). Catalysed by methylamine---glutamate N-methyltransferase subunit A: H845_1581, H845_89; methylamine---glutamate N-methyltransferase subunit B: H845_90, H845_1582; methylamine---glutamate N-methyltransferase subunit C: H845_91, H845_1583.
- N-Methyl-L-glutamate => Formaldehyde. N-Methyl-L-glutamate + Acceptor + H2O <=> L-Glutamate + Formaldehyde + Reduced acceptor (R00609, EC 1.5.99.5). Catalysed by methylglutamate dehydrogenase subunit A: H845_86; methylglutamate dehydrogenase subunit B: H845_85; methylglutamate dehydrogenase subunit C: H845_84; methylglutamate dehydrogenase subunit D: H845_83.
- Trimethylamine => Trimethylamine N-oxide. Trimethylamine + NADPH + H+ + Oxygen <=> Trimethylamine N-oxide + NADP+ + H2O (R05623, EC 1.14.13.148). Catalysed by trimethylamine monooxygenase: H845_65.

Modules complete in this genome
- Serine biosynthesis, glycerate-3P => serine (M00020)
